L-citrulline degradation

Organism: Zea mays Tzi8
Source: MaizeGDB_E2P2_Tzi8 E2P2 pathway table (computationally predicted pathway/genome database)

Steps:
1. H+ + L-citrulline + phosphate <=> L-ornithine + carbamoyl phosphate (EC 2.1.3.3; ORNCARBAMTRANSFER-RXN)
   enzyme: ornithine carbamoyltransferase, encoded by Zm00042ab022860, Zm00042ab129310, Zm00042ab138110, Zm00042ab196150, Zm00042ab222790, Zm00042ab226160, Zm00042ab262830, Zm00042ab377020, Zm00042ab421810, Zm00042ab439750, Zm00042ab439760
2. carbamoyl phosphate + ADP <=> carbamate + ATP (EC 2.7.2; RXN-14196)
   no enzyme is linked to this step in the database
3. carbamate + 2 H+ => CO2 + ammonium (EC 4.2.1.104; RXN0-5222; spontaneous)

Genes (11): Zm00042ab022860, Zm00042ab129310, Zm00042ab138110, Zm00042ab196150, Zm00042ab222790, Zm00042ab226160, Zm00042ab262830, Zm00042ab377020, Zm00042ab421810, Zm00042ab439750, Zm00042ab439760

Identifier: CITRULLINE-DEG-PWY
Pathway class: Other Amino Acid Degradation
Evidence in the reference record: computational

Summary (from the reference record of this pathway):
General background: The citrulline degradation pathway is widely distributed among prokaryotic organisms but occurs also in eukaryotic organisms, often associated with the degradation of arginine into citrulline (e.g. arginine degradation VI (arginase 2 pathway)). About the pathway: The enzymes of this pathway, as well as arginine deiminase, have also been found in Arabidopsis thaliana, and it was shown that Arabidopsis chloroplasts can metabolize arginine and citrulline all the way to CO2. However, since Arabidopsis rarely encounters exogenous citrulline, it is thought that in this organism the pathway may serve as a means for extracting nitrogen from endogenous sources [PMID 8278506]. Organisms that employ this pathway use the enzyme ornithine carbamoyltransferase to convert L-citrulline to L-ornithine and carbamoyl-phosphate. The latter is then broken into ammonia and CO2 in an ATP-forming reaction, catalyzed by the enzyme carbamate kinase. The ornithine carbamoyltransferase (OTC) has been identified from a T-DNA-tagged mutant of Arabidopsis and has been shown to be encoded by a gene that overlaps with another, unrelated gene (AUL1), one of the rare cases of gene convergence observed in Arabidopsis [PMID 10561504]. Ornithine carbamoyltransferase has also been cloned from other plant sources such as Pisum sativum [PMID 8914525] and Canavalia lineata [PMID 10987149] [PMID 11575720].
